Organism: Physcomitrium patens
Source: MapMan bin assignment (PLAZA 5.0)

Genes assigned to this bin (2):
- LOC112278808 (inositol phosphorylceramide glucuronosyltransferase 1)
- LOC112289000 (inositol phosphorylceramide glucuronosyltransferase 1)

MapMan bin: Lipid metabolism > sphingolipid biosynthesis > glycosylinositol phosphorylceramide (GIPC) biosynthesis > inositol phosphorylceramide glucuronosyltransferase (IPUT1)
Identifier: 5.4.14.2
Parent bin: Lipid metabolism > sphingolipid biosynthesis > glycosylinositol phosphorylceramide (GIPC) biosynthesis
